# Chromatin organisation > nucleosome remodeling > ETL1 chromatin remodeling complex

Organism: Zostera marina
Source: MapMan bin assignment (PLAZA 5.0)

Chromatin organisation > nucleosome remodeling > ETL1 chromatin remodeling complex > ATPase component Etl1 (1):
Zosma01g00860

Identifier: 12.4.6
Parent bin: Chromatin organisation > nucleosome remodeling
Child terms with annotated genes: Chromatin organisation > nucleosome remodeling > ETL1 chromatin remodeling complex > ATPase component Etl1 (1)
